2795733.3 (emmamglass/ProbioticsAndWomensHealth): Naphthalene degradation
Organism: Qaidamihabitans albus
6 reactions and 17 genes.
The model file names no subsystems; reactions are grouped by the subsystem or pathway that their identifiers have in BiGG, VMH, KEGG or MetaCyc, so a group may be only a fragment of its pathway.
The model names genes by KEGG entries, such as toy:FO059_07865. These are probably homologs, not this organism's own genes.

- (2-Naphthyl)methanol + NAD ⇌ 2-Naphthaldehyde + NADH + H+ in the cytosol. Alcohol:Nad+ Oxidoreductase (EC 1.1.1.1), encoded by toy:FO059_07865 or tcu:Tcur_2810 or rha:RHA1_ro11170 or pmad:BAY61_23420 or sso:SSO1646 or rcr:NCTC10994_04193 or tvo:TVG1348694 or apra:G3A50_03980 or mkn:MKAN_07995 or rle:pRL120042 or roy:G3A56_03155 or msm:MSMEG_6616 or esi:Exig_1536 or mhas:MHAS_01834 or nah:F5544_23755.
- 1-Naphthalenemethanol + NAD ⇌ 1-Naphthaldehyde + NADH + H+ in the cytosol. 1-Hydroxymethylnaphthalene:Nad+ Oxidoreductase (EC 1.1.1.1), encoded by toy:FO059_07865 or tcu:Tcur_2810 or rha:RHA1_ro11170 or pmad:BAY61_23420 or sso:SSO1646 or rcr:NCTC10994_04193 or tvo:TVG1348694 or apra:G3A50_03980 or mkn:MKAN_07995 or rle:pRL120042 or roy:G3A56_03155 or msm:MSMEG_6616 or esi:Exig_1536 or mhas:MHAS_01834 or nah:F5544_23755.
- trans-O-Hydroxybenzylidenepyruvate → 2-Hydroxychromene-2-carboxylate in the cytosol. 2-hydroxy-2H-chromene-2-carboxylate-(3E)-4-(2-hydroxyphenyl)-2-oxobut-3-enoate isomerase (EC 5.3.99.-, 5.99.1.4), encoded by hadh:FRZ61_44250.
- m-Cresotic acid + NADH + O2 + 2 H+ → H2O + NAD + CO2 + 4-Methylcatechol in the cytosol. Salicylate,Nadh:Oxygen Oxidoreductase (1-Hydroxylating,Decarboxylating) (EC 1.14.13.1), encoded by noa:BKM31_21780.
- 3-Methylsalicylate + NADH + O2 + 2 H+ → H2O + NAD + CO2 + 3-Methylcatechol in the cytosol. Salicylate,Nadh:Oxygen Oxidoreductase (1-Hydroxylating,Decarboxylating) (EC 1.14.13.1), encoded by noa:BKM31_21780.
- 4-Hydroxymethylsalicylate + NADH + O2 + 2 H+ → 4-Hydroxymethylcatechol + H2O + NAD + CO2 in the cytosol. Salicylate,Nadh:Oxygen Oxidoreductase (1-Hydroxylating,Decarboxylating) (EC 1.14.13.1), encoded by noa:BKM31_21780.